A KEGG organism pathway
Organism: Butyricimonas faecalis (Prokaryotes > Bacteria > Bacteroidota > Butyricimonas)
Derived from the reference map by orthology, which does not show that the pathway is active here.

[Reaction sequence 1]
(1) UDP-glucose => UDP-glucuronate. UDP-glucose + H2O + 2 NAD+ <=> UDP-glucuronate + 2 NADH + 2 H+ (R00286, EC 1.1.1.22). Catalysed by UDPglucose 6-dehydrogenase: D8S85_13710, D8S85_19770.
(2) UDP-glucuronate <=> UDP-D-galacturonate (R01385, EC 5.1.3.6). Catalysed by UDP-glucuronate 4-epimerase: D8S85_10365, D8S85_20040.

[Further reactions]
D-Glucuronolactone <=> D-Glucarate. D-Glucuronolactone + NAD+ + 2 H2O <=> D-Glucarate + NADH + H+ (R02957, EC 1.2.1.3). Catalysed by aldehyde dehydrogenase (NAD+): D8S85_09550.
2,5-Dioxopentanoate <=> 2-Oxoglutarate. 2,5-Dioxopentanoate + NADP+ + H2O <=> 2-Oxoglutarate + NADPH + H+ (R00264, EC 1.2.1.3). Catalysed by aldehyde dehydrogenase (NAD+): D8S85_09550.

The pathway described above: Ascorbate and aldarate metabolism - Butyricimonas faecalis
KEGG pathway buy00053
Class: Metabolism > Carbohydrate metabolism

[Modules complete in this genome]
UDP-GlcA/GalA biosynthesis, UDP-Glc => UDP-GlcA => UDP-GalA (M00999)
